One subsystem of EMBL GEMs Marinobacter lutaoensis T5054, a genome-scale metabolic model of Marinobacter lutaoensis T5054: 3 reactions and 4 genes.
The model file names no subsystems; reactions are grouped by the subsystem or pathway that their identifiers have in BiGG, VMH, KEGG or MetaCyc, so a group may be only a fragment of its pathway.

- ATP + Bicarbonate + Pyruvate => ADP + H+ + Oxaloacetate + Phosphate in the cytosol. Pyruvate carboxylase (EC 6.4.1.1), encoded by WP_076723344.1.
- NAD+ + Dihydrolipoamide => H+ + NADH + Lipoamide in the cytosol. Pyruvate dehydrogenase (dihydrolipoamide dehydrogenase) reversible (EC 1.8.1.4), encoded by WP_076723389.1 or WP_076723901.1.
- 2-Oxoglutarate + H+ + Lipoamide <=> CO2 + S Succinyldihydrolipoamide in the cytosol. Oxoglutarate dehydrogenase (lipoamide) (EC 1.2.4.2), encoded by WP_076723899.1.

Genes: WP_076723899.1, WP_076723344.1, WP_076723389.1, WP_076723901.1

Subsystem: TCA cycle